Organism: Phaethon lepturus. Proteins placed by automatic annotation (unreviewed entries).

Sub-pathway: protoheme from protoporphyrin-IX
Step 1 of 1: protoporphyrin ferrochelatase (EC 4.98.1.1). Genes: N335_11955 (A0A091TPN6)
  heme b + 2 H(+) = protoporphyrin IX + Fe(2+) [RHEA:22584]

Pathway: protoheme biosynthesis (porphyrin-containing compound metabolism) in Phaethon lepturus.
